Mannose type O-glycan biosynthesis - Bradysia coprophila
KEGG pathway bcoo00515
Organism: Bradysia coprophila (Eukaryotes > Animals > Insects > Diptera)
Derived from the reference map by orthology, which does not show that the pathway is active here.
Class: Metabolism > Glycan biosynthesis and metabolism

Biosynthesis of mammalian O-mannosyl glycans is initiated by the transfer of mannose from mannose-P-Dol to serine or threonine residue, followed by extensions with N-acetylglucosamine (GlcNAc) and galactose (Gal) to generate core M1, M2 and M3 glycans. Core M1 and M2 glycans can then be further attached by fucose residues, sialic acid terminals and sulfatded glucuroinc acid terminals. Core M3 glycan is involved in the synthesis of alpha-dystroglycan, a heavily glycosylated protein found in muscle and brain tissues. Core M3 glycan contains a tandem repeat of ribitol 5-phosphate (Rbo5P) and -alpha3-GlcA-beta3-Xyl- repeating structures. Defects of genes encoding core glycans and modified core M3 glycans are associated with various congenital diseases, such as muscular dystrophies caused by reduced O-mannosylation of alpha-dystroglycan in skeletal muscles.

## Reactions
Dolichyl phosphate D-mannose + [Protein]-L-serine => (Man)1 (Ser/Thr)1. Dolichyl phosphate D-mannose + [Protein]-L-serine <=> Dolichyl phosphate + G13027 (R07620, EC 2.4.1.109). Catalysed by dolichyl-phosphate-mannose-protein mannosyltransferase: tw (119070123), rt (119082343).
(GalNAc)1 (GlcNAc)1 (Man)1 (Rib-ol)1 (P)2 (Ser/Thr)1 => (GalNAc)1 (GlcNAc)1 (Man)1 (Rib-ol)2 (P)3 (Ser/Thr)1. G13093 + CDP-ribitol <=> G13094 + CMP (R12295, EC 2.7.8.-). Catalysed by fukutin-related protein: 119081427.
(GalNAc)1 (GlcNAc)1 (Man)1 (Rib-ol)2 (Xyl)1 (P)3 (Ser/Thr)1 => (GalNAc)1 (GlcA)1 (GlcNAc)1 (Man)1 (Rib-ol)2 (Xyl)1 (P)3 (Ser/Thr)1. G13095 + UDP-D-glucuronate <=> G13096 + UDP (R12296, EC 2.4.1.-). Catalysed by beta-1,4-glucuronyltransferase 1: 119070640.
